Organism: Coffea canephora
Source: MapMan bin assignment (PLAZA 5.0)

Genes assigned to this bin (2):
- Cc01_g06210
- Cc02_g29350

MapMan bin: Protein homeostasis > ubiquitin-proteasome system > ubiquitin-fold protein deconjugation > ubiquitin deconjugation > UBP deubiquitinase activities > deubiquitinase (UBP24)
Identifier: 19.2.3.1.1.9
Parent bin: Protein homeostasis > ubiquitin-proteasome system > ubiquitin-fold protein deconjugation > ubiquitin deconjugation > UBP deubiquitinase activities
